A KEGG organism pathway
Organism: Mycolicibacterium helvum (Prokaryotes > Bacteria > Actinomycetota > Mycolicibacterium)
Derived from the reference map by orthology, which does not show that the pathway is active here.

## Reaction sequence 1
(1) D-Fructose 6-phosphate <=> D-Mannose 6-phosphate. D-Mannose 6-phosphate <=> D-Fructose 6-phosphate (R00772, EC 5.3.1.8). Catalysed by mannose-6-phosphate isomerase: manA (MHEL_36310).
(2) D-Mannose 6-phosphate <=> D-Mannose 1-phosphate (R01818, EC 5.4.2.8). Catalysed by phosphomannomutase: pmmB (MHEL_35500), manB (MHEL_36290).
(3) D-Mannose 1-phosphate => GDP-mannose. GTP + D-Mannose 1-phosphate <=> Diphosphate + GDP-mannose (R00885, EC 2.7.7.13). Catalysed by mannose-1-phosphate guanylyltransferase: MHEL_36210.

## Reaction sequence 2
(1) GDP-mannose => GDP-4-dehydro-6-deoxy-D-mannose. GDP-mannose <=> GDP-4-dehydro-6-deoxy-D-mannose + H2O (R00888, EC 4.2.1.47). Catalysed by GDPmannose 4,6-dehydratase: gmdA (MHEL_16110).
(2) GDP-4-dehydro-6-deoxy-D-mannose => GDP-L-fucose. GDP-L-fucose + NADP+ <=> GDP-4-dehydro-6-deoxy-D-mannose + NADPH + H+ (R05692, EC 1.1.1.271). Catalysed by GDP-L-fucose synthase: epiA (MHEL_16100).

## Further reactions
  D-Fructose 6-phosphate => D-Fructose 1,6-bisphosphate. ATP + D-Fructose 6-phosphate <=> ADP + D-Fructose 1,6-bisphosphate (R00756, EC 2.7.1.11). Catalysed by 6-phosphofructokinase 2: MHEL_04590; ATP-dependent phosphofructokinase / diphosphate-dependent phosphofructokinase: pfkA (MHEL_42120).
  D-Fructose 1,6-bisphosphate => D-Fructose 6-phosphate. D-Fructose 1,6-bisphosphate + H2O <=> D-Fructose 6-phosphate + Orthophosphate (R00762, EC 3.1.3.11). Catalysed by fructose-1,6-bisphosphatase II: glpX (MHEL_10170); fructose-bisphosphatase: MHEL_36900.
  D-Fructose 6-phosphate <=> D-Fructose 1,6-bisphosphate. Diphosphate + D-Fructose 6-phosphate <=> Orthophosphate + D-Fructose 1,6-bisphosphate (R00764, EC 2.7.1.90). Catalysed by ATP-dependent phosphofructokinase / diphosphate-dependent phosphofructokinase: pfkA.
  D-Fructose 1,6-bisphosphate <=> D-Glyceraldehyde 3-phosphate. D-Fructose 1,6-bisphosphate <=> Glycerone phosphate + D-Glyceraldehyde 3-phosphate (R01068, EC 4.1.2.13). Catalysed by fructose-bisphosphate aldolase, class I: MHEL_34700; fructose-bisphosphate aldolase, class II: fbaA (MHEL_16410), MHEL_49730; fructose-bisphosphate aldolase / 2-amino-3,7-dideoxy-D-threo-hept-6-ulosonate synthase: MHEL_37860.
  D-Glyceraldehyde 3-phosphate <=> Glycerone phosphate (R01015, EC 5.3.1.1). Catalysed by triosephosphate isomerase (TIM): tpiA (MHEL_48470).
  D-Fructose 1-phosphate <=> Glycerone phosphate + D-Glyceraldehyde (R02568, EC 4.1.2.13). Catalysed by fructose-bisphosphate aldolase, class I: MHEL_34700; fructose-bisphosphate aldolase, class II: fbaA, MHEL_49730; fructose-bisphosphate aldolase / 2-amino-3,7-dideoxy-D-threo-hept-6-ulosonate synthase: MHEL_37860.
  D-Fructose 1-phosphate => D-Fructose 1,6-bisphosphate. ATP + D-Fructose 1-phosphate <=> ADP + D-Fructose 1,6-bisphosphate (R13203, EC 2.7.1.56). Catalysed by 1-phosphofructokinase: MHEL_20240.
  D-Fructose => D-Fructose 1-phosphate. Protein N(pi)-phospho-L-histidine + D-Fructose <=> Protein histidine + D-Fructose 1-phosphate (R03232, EC 2.7.1.202). Catalysed by fructose PTS system EIIBC or EIIC component: MHEL_20250.
  D-Sorbitol <=> D-Fructose. D-Sorbitol + NAD+ <=> D-Fructose + NADH + H+ (R00875, EC 1.1.1.14). Catalysed by L-iditol 2-dehydrogenase: MHEL_07870, MHEL_18260.
  L-Fuculose 1-phosphate => (S)-Lactaldehyde + Glycerone phosphate. L-Fuculose 1-phosphate <=> Glycerone phosphate + (S)-Lactaldehyde (R02262, EC 4.1.2.17). Catalysed by L-fuculose-phosphate aldolase: MHEL_24500.
  D-Allose 6-phosphate <=> D-Allulose 6-phosphate (R09030, EC 5.3.1.6). Catalysed by ribose 5-phosphate isomerase B: rpiB (MHEL_02840), derI1 (MHEL_19760).
  L-Fucose => L-Fucono-1,5-lactone. L-Fucose + NAD+ <=> L-Fucono-1,5-lactone + NADH + H+ (R08926, EC 1.1.1.122). Catalysed by D-threo-aldose 1-dehydrogenase: MHEL_37960.
  Mannitol => D-Mannitol 1-phosphate. Protein N(pi)-phospho-L-histidine + Mannitol <=> Protein histidine + D-Mannitol 1-phosphate (R02704, EC 2.7.1.197). Catalysed by mannitol PTS system EIICBA or EIICB component: MHEL_18270.

## Compounds on the reference map, across all species
D-Fructose 6-phosphate; D-Fructose; GDP-mannose; Glycerone phosphate; D-Glyceraldehyde 3-phosphate; D-Mannose; (S)-Lactate; L-Sorbose; alpha-D-Glucose; D-Mannose 6-phosphate; GDP-L-fucose; D-Fructose 1,6-bisphosphate; Mannitol; (S)-Lactaldehyde; Mannan; L-Rhamnose; D-Glyceraldehyde; D-Mannose 1-phosphate; D-Mannitol 1-phosphate; beta-D-Fructose 2,6-bisphosphate; D-Sorbitol; L-Rhamnulose; GDP-D-mannuronate; L-Fucose; D-Fructose 1-phosphate; Sorbitol 6-phosphate; L-Fuculose 1-phosphate; L-Rhamnulose 1-phosphate; GDP-4-dehydro-6-deoxy-D-mannose; Fructan; D-Allose; L-Fuconate; L-Fuculose; (Alginate)n; L-Rhamnonate; L-Rhamnofuranose; 1,4-beta-D-Mannan; Sorbose 1-phosphate; D-Allose 6-phosphate; GDP-6-deoxy-D-talose; L-Fucose 1-phosphate; L-Rhamnono-1,4-lactone; GDP-6-deoxy-D-mannose; beta-D-Fructose 2-phosphate; 2-Dehydro-3-deoxy-L-fuconate; 2-Dehydro-3-deoxy-L-rhamnonate; (beta-D-Mannuronate)n; Oligouronide with 4-deoxy-alpha-L-erythro-hex-4-enopyranuronosyl group; ADP-mannose; 2-(alpha-D-Mannosyl)-3-phosphoglycerate; 2-O-(alpha-D-Mannosyl)-D-glycerate; L-Fucono-1,5-lactone; D-Allulose 6-phosphate; 2,4-Diketo-3-deoxy-L-fuconate; beta-L-Fucopyranose

Name of this pathway: Fructose and mannose metabolism - Mycolicibacterium helvum
KEGG pathway mhev00051
Class: Metabolism > Carbohydrate metabolism

## Modules complete in this genome
  GDP-L-Fuc biosynthesis, GDP-Man => GDP-L-Fuc (M01016)
  GDP-Man biosynthesis, Fru-6P => GDP-Man (M01000)

## Related pathways
  Glycolysis / Gluconeogenesis; Galactose metabolism; Ascorbate and aldarate metabolism; Amino sugar and nucleotide sugar metabolism; Pyruvate metabolism
